One subsystem of 1891094.4 (emmamglass/ProbioticsAndWomensHealth), a genome-scale metabolic model of Pandoraea fibrosis: 23 reactions and 43 genes.
The model file names no subsystems; reactions are grouped by the subsystem or pathway that their identifiers have in BiGG, VMH, KEGG or MetaCyc, so a group may be only a fragment of its pathway.
Identifiers like cyl:AA637_02175 are KEGG genes, often of other species, which seem to stand in for this genome's matching genes.

- L-Asparagine + H2O → NH3 + L-Aspartate in the cytosol. ASNN (EC 3.5.1.1, 3.5.1.38), encoded by cyl:AA637_02175 or slau:SLA_1544 or pfib:PI93_012140 or hht:F506_08165 or pfib:PI93_016965 or oan:Oant_0630.
- H2O + O2 + L-Aspartate → NH3 + H2O2 + Oxaloacetate in the cytosol. L-ASPARTATE-OXIDASE-RXN (EC 1.4.3.16, 1.4.3.2), encoded by pfib:PI93_008805 or nad:NCTC11293_06026.
- 2-Oxosuccinamate + H2O ⇌ NH3 + Oxaloacetate in the cytosol. 2-Oxosuccinamate amidohydrolase (EC 3.5.1.-, 3.5.1.3), encoded by hgn:E6W36_08880.
- 2-Oxoglutarate + L-Aspartate ⇌ L-Glutamate + Oxaloacetate in the cytosol. 2-oxoglutarate-glutamate aminotransferase (EC 2.6.1.1), encoded by halu:HUG12_01285.
- 2-Oxoglutarate + L-Alanine ⇌ L-Glutamate + Pyruvate in the cytosol. ALT (EC 2.6.1.2), encoded by lhk:LHK_02491 or pfib:PI93_016845.
- L-Alanine + Glyoxalate ⇌ Pyruvate + Glycine in the cytosol. Alanine--Glyoxylate Aminotransferase (EC 2.6.1.44), encoded by pfib:PI93_010495 or melm:C7H73_00375.
- H2O + NAD + L-Alanine ⇌ NADH + NH3 + Pyruvate + H+ in the cytosol. L-Alanine:NAD+ oxidoreductase (deaminating) (EC 1.4.1.1), encoded by pfib:PI93_019150.
- L-Glutamine + D-fructose-6-phosphate ⇌ D-Glucosamine phosphate + L-Glutamate in the cytosol. Glucosamine--Fructose-6-Phosphate Aminotransferase (Isomerizing) (EC 2.6.1.16), encoded by pfib:PI93_001550 or red:roselon_00100 or plz:S4054249_18540 or pfib:PI93_019670.
- NADP + 2 L-Glutamate ⇌ NADPH + 2-Oxoglutarate + L-Glutamine + H+ in the cytosol. GOGAT (EC 1.4.1.13), encoded by cex:CSE_04160 or pfib:PI93_005305 or pfib:PI93_005310.
- H2O + NADP + L-Glutamate ⇌ NADPH + NH3 + 2-Oxoglutarate + H+ in the cytosol. Glutamate Dehydrogenase 2 (EC 1.4.1.3, 1.4.1.4), encoded by cex:CSE_04160 or sacz:AOT14_29160 or pfib:PI93_004040 or pfib:PI93_005305 or pfib:PI93_000250 or pfib:PI93_005310.
- 2-Oxoglutarate + GABA ⇌ 4-Oxobutanoate + L-Glutamate in the cytosol. Gaba Transaminase (EC 2.6.1.19), encoded by ahg:AHOG_10975 or pfib:PI93_020515.
- ATP + NH3 + L-Glutamate → ADP + Phosphate + L-Glutamine + H+ in the cytosol. Glutamate-Ammonia Ligase (EC 6.3.1.2), encoded by pfib:PI93_017305.
- H2O + L-Glutamine → NH3 + L-Glutamate in the cytosol. GLUN (EC 3.5.1.2, 3.5.1.38, 6.3.5.4), encoded by pfib:PI93_011520 or hht:F506_08165 or haxi:HAALTHF_04080n or pfib:PI93_011510.
- H2O + NAD + L-Glutamate ⇌ NADH + NH3 + 2-Oxoglutarate + H+ in the cytosol. L-Glutamate:NAD+ oxidoreductase (deaminating) (EC 1.4.1.2, 1.4.1.3, 1.4.1.4), encoded by pfib:PI93_011290 or pfib:PI93_004040.
- 2-Oxoglutaramate + H2O ⇌ NH3 + 2-Oxoglutarate in the cytosol. 2-Oxoglutaramate amidohydrolase (EC 3.5.1.-, 3.5.1.111, 3.5.1.3), encoded by hgn:E6W36_08880.
- 2 H2O + NADP + 1-Pyrroline-5-carboxylate ⇌ NADPH + L-Glutamate + H+ in the cytosol. (S)-1-Pyrroline-5-Carboxylate:Nadp+ Oxidoreductase (EC 1.5.1.12), encoded by pfib:PI93_023770.
- 2 H2O + NAD + 1-Pyrroline-5-carboxylate ⇌ NADH + L-Glutamate + H+ in the cytosol. 1-Pyrroline-5-Carboxylate Dehydrogenase (EC 1.5.1.12), encoded by pfib:PI93_023770.
- H2O + NADP + 4-Oxobutanoate ⇌ NADPH + Succinate + 2 H+ in the cytosol. Succinate-Semialdehyde Dehydrogenase (Nad(P)+) (EC 1.2.1.16, 1.2.1.79), encoded by pfib:PI93_018155 or pfib:PI93_020935 or pfib:PI93_022540 or pfib:PI93_010475 or pfib:PI93_008165.
- H2O + NAD + 4-Oxobutanoate ⇌ NADH + Succinate + 2 H+ in the cytosol. Succinate-semialdehyde dehydrogenase (EC 1.2.1.16, 1.2.1.24), encoded by pfib:PI93_018155 or pfib:PI93_020935 or pfib:PI93_022540 or pfib:PI93_010475 or pfib:PI93_008165.
- L-Aspartate + H+ → CO2 + L-Alanine in the cytosol. L-Aspartate 4-Carboxy-Lyase (L-Alanine-Forming) (EC 4.1.1.12), encoded by pfib:PI93_020105.
- ATP + L-Aspartate + Citrulline → PPi + AMP + 2 H+ + L-Argininosuccinate in the cytosol. ARGSS (EC 6.3.4.5), encoded by pfib:PI93_001620.
- L-Argininosuccinate ⇌ L-Arginine + Fumarate in the cytosol. 2-(Nomega-L-arginino)succinate arginine-lyase (fumarate-forming) (EC 4.3.2.1), encoded by pfib:PI93_021675 or cbol:CGC65_22565.
- L-Aspartate ⇌ D-Aspartate in the cytosol. Aspartate Racemase (EC 5.1.1.13), encoded by pfib:PI93_011260.

Genes: lhk:LHK_02491, pfib:PI93_016845, pfib:PI93_008805, nad:NCTC11293_06026, pfib:PI93_021675, cbol:CGC65_22565, pfib:PI93_001550, red:roselon_00100, plz:S4054249_18540, pfib:PI93_019670, pfib:PI93_020105, cyl:AA637_02175, slau:SLA_1544, pfib:PI93_012140, hht:F506_08165, pfib:PI93_016965, oan:Oant_0630, pfib:PI93_011520, haxi:HAALTHF_04080n, pfib:PI93_011510, cex:CSE_04160, pfib:PI93_005305, pfib:PI93_005310, sacz:AOT14_29160, pfib:PI93_004040, pfib:PI93_000250, pfib:PI93_017305, ahg:AHOG_10975, pfib:PI93_020515, pfib:PI93_010495, melm:C7H73_00375, pfib:PI93_011290, pfib:PI93_001620, hgn:E6W36_08880, pfib:PI93_018155, pfib:PI93_020935, pfib:PI93_022540, pfib:PI93_010475, pfib:PI93_008165, pfib:PI93_011260, halu:HUG12_01285, pfib:PI93_023770, pfib:PI93_019150

Subsystem: Alanine, aspartate and glutamate metabolism